A KEGG organism pathway
Organism: Tenacibaculum polynesiense (Prokaryotes > Bacteria > Bacteroidota > Tenacibaculum)
Genes are placed on KEGG's reference pathway by orthology. The organism may not use every step.
Only part of this genome's gene assignments is listed here.

Reactions
  L-Glutamate <=> Ammonia + 2-Oxoglutarate. L-Glutamate + NADP+ + H2O <=> 2-Oxoglutarate + Ammonia + NADPH + H+ (R00248, EC 1.4.1.13, 1.4.1.4). Catalysed by glutamate dehydrogenase (NADP+): gdhA (T19A14A_0250); glutamate synthase (NADPH) small chain: gltD (T19A14A_3259).
  L-Glutamine + 2-Oxoglutarate => L-Glutamate. 2 L-Glutamate + NADP+ <=> L-Glutamine + 2-Oxoglutarate + NADPH + H+ (R00114, EC 1.4.1.13). Catalysed by glutamate synthase (NADPH) small chain: gltD.
  L-Glutamate => L-Glutamine. ATP + L-Glutamate + Ammonia <=> ADP + Orthophosphate + L-Glutamine (R00253, EC 6.3.1.2). Catalysed by glutamine synthetase: glnII (T19A14A_0946), glnA (T19A14A_0947).
  L-Glutamine => Ammonia + L-Glutamate. L-Glutamine + H2O <=> L-Glutamate + Ammonia (R00256, EC 3.5.1.2, 6.3.5.5). Catalysed by glutaminase: glsA (T19A14A_0267); carbamoyl-phosphate synthase large subunit: carB (T19A14A_2559); carbamoyl-phosphate synthase small subunit: carA (T19A14A_1082).
  L-Glutamine => Carbamoyl phosphate. 2 ATP + L-Glutamine + HCO3- + H2O <=> 2 ADP + Orthophosphate + L-Glutamate + Carbamoyl phosphate (R00575, EC 6.3.5.5). Catalysed by carbamoyl-phosphate synthase large subunit: carB; carbamoyl-phosphate synthase small subunit: carA.
  2-Oxoglutaramate => 2-Oxoglutarate. 2-Oxoglutaramate + H2O <=> 2-Oxoglutarate + Ammonia (R00269, EC 3.5.1.3). Catalysed by omega-amidase: yafV (T19A14A_3599).
  L-Glutamine => D-Glucosamine 6-phosphate. L-Glutamine + D-Fructose 6-phosphate <=> L-Glutamate + D-Glucosamine 6-phosphate (R00768, EC 2.6.1.16). Catalysed by glutamine---fructose-6-phosphate transaminase (isomerizing): glmS (T19A14A_0284).
  2-Oxosuccinamate => Oxaloacetate. 2-Oxosuccinamate + H2O <=> Oxaloacetate + Ammonia (R00348, EC 3.5.1.3). Catalysed by omega-amidase: yafV.
  L-Aspartate <=> Oxaloacetate. L-Aspartate + 2-Oxoglutarate <=> Oxaloacetate + L-Glutamate (R00355, EC 2.6.1.1). Catalysed by aspartate aminotransferase: T19A14A_0390.
  L-Asparagine => L-Aspartate. L-Asparagine + H2O <=> L-Aspartate + Ammonia (R00485, EC 3.5.1.1). Catalysed by L-asparaginase / beta-aspartyl-peptidase: iaaA (T19A14A_0121).
  L-Aspartate <=> L-Asparagine. ATP + L-Aspartate + L-Glutamine + H2O <=> AMP + Diphosphate + L-Asparagine + L-Glutamate (R00578, EC 6.3.5.4). Catalysed by asparagine synthase (glutamine-hydrolysing): asnB (T19A14A_3086).
  L-Aspartate => N6-(1,2-Dicarboxyethyl)-AMP. GTP + IMP + L-Aspartate <=> GDP + Orthophosphate + N6-(1,2-Dicarboxyethyl)-AMP (R01135, EC 6.3.4.4). Catalysed by adenylosuccinate synthase: purA (T19A14A_2175).
  N6-(1,2-Dicarboxyethyl)-AMP => Fumarate. N6-(1,2-Dicarboxyethyl)-AMP <=> Fumarate + AMP (R01083, EC 4.3.2.2). Catalysed by adenylosuccinate lyase: purB (T19A14A_1915).
  L-Aspartate => N-Carbamoyl-L-aspartate. Carbamoyl phosphate + L-Aspartate <=> Orthophosphate + N-Carbamoyl-L-aspartate (R01397, EC 2.1.3.2). Catalysed by aspartate carbamoyltransferase catalytic subunit: pyrB (T19A14A_1783).
  N-(L-Arginino)succinate => Fumarate. N-(L-Arginino)succinate <=> Fumarate + L-Arginine (R01086, EC 4.3.2.1). Catalysed by argininosuccinate lyase: argH (T19A14A_2194).

This pathway is Alanine, aspartate and glutamate metabolism - Tenacibaculum polynesiense.
KEGG pathway tpoy00250
Class: Metabolism > Amino acid metabolism
